A KEGG organism pathway
Organism: Zhongshania aliphaticivorans (Prokaryotes > Bacteria > other Gammaproteobacteria > Zhongshania)
The steps and any description are KEGG's general ones. This genome's genes are matched to them by orthology.

Reactions
- Propenoyl-CoA <=> 3-Hydroxypropionyl-CoA. 3-Hydroxypropionyl-CoA <=> Propenoyl-CoA + H2O (R03045, EC 4.2.1.17). Catalysed by 3-hydroxyacyl-CoA dehydrogenase / enoyl-CoA hydratase / 3-hydroxybutyryl-CoA epimerase: AZF00_11300, AZF00_02640, AZF00_11125, AZF00_01720, AZF00_04035; 3-hydroxyacyl-CoA dehydrogenase / enoyl-CoA hydratase / 3-hydroxybutyryl-CoA epimerase / enoyl-CoA isomerase: fadB (AZF00_09470).
- beta-Alanine => Pantothenate. ATP + (R)-Pantoate + beta-Alanine <=> AMP + Diphosphate + Pantothenate (R02473, EC 6.3.2.1). Catalysed by pantoate--beta-alanine ligase: AZF00_01895.
- L-Aspartate => beta-Alanine. L-Aspartate <=> beta-Alanine + CO2 (R00489, EC 4.1.1.11). Catalysed by aspartate 1-decarboxylase: AZF00_01890.
- 3-Aminopropanal => beta-Alanine. 3-Aminopropanal + NAD+ + H2O <=> beta-Alanine + NADH + H+ (R00904, EC 1.2.1.3). Catalysed by aldehyde dehydrogenase (NAD+): AZF00_13940, AZF00_17805.
- 4-Aminobutyraldehyde => 4-Aminobutanoate. 4-Aminobutyraldehyde + NAD+ + H2O <=> 4-Aminobutanoate + NADH + H+ (R02549, EC 1.2.1.3). Catalysed by aldehyde dehydrogenase (NAD+): AZF00_13940, AZF00_17805.

Compounds on the reference map, across all species
Acetyl-CoA; L-Aspartate; Malonyl-CoA; beta-Alanine; Propanoyl-CoA; Uracil; L-Histidine; 3-Oxopropanoate; Spermidine; 4-Aminobutanoate; Malonate; Carnosine; 5,6-Dihydrouracil; 4-Aminobutyraldehyde; Spermine; Propynoate; Pantothenate; Propenoyl-CoA; 1,3-Diaminopropane; 3-Hydroxypropanoate; N-Acetyl-beta-alanine; beta-Alanyl-N(pi)-methyl-L-histidine; beta-Alanyl-CoA; 3-Ureidopropionate; D-4'-Phosphopantothenate; Quinolinate; beta-Alanyl-L-arginine; beta-Alanyl-L-lysine; 3-Aminopropanal; 3-Hydroxypropionyl-CoA; beta-Nitropropanoate; 3-Aminopropiononitrile

This pathway is beta-Alanine metabolism - Zhongshania aliphaticivorans.
KEGG pathway zal00410
Class: Metabolism > Metabolism of other amino acids

Related pathways
- Fatty acid biosynthesis; Pyrimidine metabolism; Alanine, aspartate and glutamate metabolism; Arginine and proline metabolism; Cyanoamino acid metabolism; Propanoate metabolism; Pantothenate and CoA biosynthesis
